Protein modification > phosphorylation > TKL protein kinase superfamily > protein kinase (PERK-related)
Olea europaea, MapMan bin assignment (PLAZA 5.0)

Identifier: 18.4.1.32
Parent bin: Protein modification > phosphorylation > TKL protein kinase superfamily

Genes assigned to this bin (3):
- Oeu009582.1
- Oeu011903.2
- Oeu021833.1
